Hexose metabolism in Anaeromicrobium sediminis

Class: Carbohydrate metabolism. Proteins placed by automatic annotation (unreviewed entries).

Member: aldose 1-epimerase (EC 5.1.3.3). Genes: CCE28_14850 (A0A267MG63)
  alpha-D-glucose = beta-D-glucose [RHEA:10264]
